Organism: Solanum tuberosum

Inferred computationally, by protein orthology, from the curated rice pathway; names of forms and residue numbers follow that pathway's proteins.

Steps, following the curated links (steps without a link are placed after those that make their inputs):

1. (4alpha)-methyl-(5alpha)-ergosta-8,14,24(28)-trien-3beta-ol+NADPH->4alpha-methylfecosterol+NADP+
Inputs: (4alpha)-methyl-(5alpha)-ergosta-8,14,24(28)-trien-3beta-ol + NADPH
Outputs: 4alpha-methylfecosterol + NADP+
Takes place in: cytosol
Catalysed by: LOC102595277, Delta14-sterol reductase activity (EC 1.3.1.70)
Leads to: step 2

2. 4alpha-methylfecosterol->24-methylenelophenol
Inputs: 4alpha-methylfecosterol
Outputs: 24-methylenelophenol
Takes place in: cytosol
Catalysed by: PGSC0003DMG400027684, cholestenol delta-isomerase activity (EC 5.3.3.5)
Where:
  24-methylenelophenol = 24-methylidenelophenol
Leads to: step 3

3. 24-methylenesterol C-methyltransferase
Inputs: 24-methylenelophenol + AdoMet
Outputs: 24-ethylidenelophenol + AdoHcy
Takes place in: cytosol
Catalysed by: Homologues of C-methyltransferase (LOC_OS03G04340.1), 24-methylenesterol C-methyltransferase activity (EC 2.1.1.143)
Where:
  AdoMet = S-adenosyl-L-methionine zwitterion
  24-ethylidenelophenol = (Z)-24-ethylidenelophenol
  AdoHcy = S-adenosyl-L-homocysteine zwitterion
  Homologues of C-methyltransferase (LOC_OS03G04340.1) = any of PGSC0003DMG400043233, LOC102596628, LOC102589166

4. Farnesyl-diphosphate farnesyltransferase
Inputs: FAPP
Outputs: PPi + PSQPP
Takes place in: cytosol
Catalysed by: Homologues of squalene synthetase (LOC_OS07G10130.1), obsolete farnesyl-diphosphate farnesyltransferase activity (EC 2.5.1.21)
Where:
  FAPP = 2-trans,6-trans-farnesyl diphosphate(3-)
  PSQPP = presqualene diphosphate
  Homologues of squalene synthetase (LOC_OS07G10130.1) = any of LOC102582345, LOC102582647
Leads to: step 5

5. presqualene diphosphate+NAD(P)H->squalene+NAD(P)++diphosphate
Inputs: PSQPP + NAD(P)H
Outputs: SQNE + NAD(P)+ + PPi
Takes place in: cytosol
Catalysed by: Homologues of squalene synthetase (LOC_OS07G10130.1), obsolete farnesyl-diphosphate farnesyltransferase activity (EC 2.5.1.21)
Where:
  NAD(P)H = any of NADH, NADPH
  SQNE = squalene
  NAD(P)+ = any of NAD+, NADP+

6. S-adenosyl-L-methionine+cycloartenol->S-adenosyl-L-homocysteine+24-methylenecycloartenol
Inputs: AdoMet + cycloartenol
Outputs: AdoHcy + 24-methylenecycloartenol
Takes place in: cytosol
Catalysed by: LOC102581721, sterol 24-C-methyltransferase activity (EC 2.1.1.41)

7. 5-dehydro episterol+NADPH->24-methylenecholesterol+NADP+
Inputs: 5-dehydro episterol + NADPH
Outputs: 24-methylenecholesterol + NADP+
Takes place in: cytosol
Catalysed by: Homologues of delta14-sterol reductase (LOC_OS02G26650.1), 7-dehydrocholesterol reductase activity (EC 1.3.1.21)
Where:
  Homologues of delta14-sterol reductase (LOC_OS02G26650.1) = any of LOC102589505, PGSC0003DMG400005931

Genes (10): LOC102581721, LOC102582345, LOC102582647, LOC102589166, LOC102589505, LOC102595277, LOC102596628, PGSC0003DMG400005931, PGSC0003DMG400027684, PGSC0003DMG400043233

These steps make up the pathway: Sterol biosynthesis
Plant Reactome R-STU-1119370; GO: sterol biosynthetic process (GO:0016126)

Part of: Secondary metabolism